EMBL GEMs Paenibacillus darwinianus Br: Reactions with no subsystem
Organism: Paenibacillus darwinianus Br
13 reactions and 11 genes.

reaction | equation | compartment | EC | gene rule | PMID
CYSTAi: Cysteine transaminase irreversible | L-Glutamate + Mercaptopyruvate → 2-Oxoglutarate + L-Cysteine | cytosol | 2.6.1.3 | WP_036586119.1 | -
SCYSSL_1: SCYSSL | 2 Reduced glutathione + S-Sulfo-L-cysteine ⇌ L-Cysteine + Oxidized glutathione + H+ + Sulfite | cytosol | - | - | -
SHSL1_1: O succinylhomoserine lyase  L cysteine | L-Cysteine + O-Succinyl-L-homoserine → H+ + Succinate + L Cystathionine | cytosol | - | WP_036584786.1 | -
CYSTGL_1: Cystathionine g lyase | H2O + L Cystathionine → 2-Oxobutanoate + L-Cysteine + Ammonium | cytosol | - | WP_036584786.1 | -
Growth: Biomass reaction | 0.000215957 10-Formyltetrahydrofolate + 0.497466 L-Alanine + 0.000215957 S-Adenosyl-L-methionine + 0.286451 L-Arginine + 0.233442 L-Asparagine + 0.233442 L-Aspartate + 52.4155 ATP + 0.00504062 Calcium + 0.00504062 Chloride + 0.000557809 CoA + 9.68419e-05 Co2+ + 0.129292 CTP + 0.000686609 Cu2+ + 0.0886878 L-Cysteine + 0.0253397 DATP + 0.0261638 DCTP + 0.0261638 DGTP + 0.0253397 DTTP + 0.000215957 FAD + 0.00650293 Fe2+ + 0.00756142 Fe3+ + 0.254849 L-Glutamine + 0.254849 L-Glutamate + 0.59329 Glycine + 0.208303 GTP + 47.0666 H2O + 0.0917461 L-Histidine + 0.281354 L-Isoleucine + 0.189029 Potassium + 0.436303 L-Leucine + 0.332324 L-Lysine + 0.148832 L-Methionine + 0.00840103 Magnesium + 0.000215957 5,10-Methylenetetrahydrofolate + 0.000669178 Mn2+ + 9.68419e-05 Menaquinol 8 + 0.00177318 NAD+ + 0.000432883 NADP+ + 0.179414 L-Phenylalanine + 0.214074 L-Proline + 0.000215957 Pyridoxal 5'-phosphate + 0.000215957 Riboflavin + 0.208977 L-Serine + 0.004201 Sulfate + 0.000215957 5,6,7,8-Tetrahydrofolate + 0.000215957 Thiamine diphosphate + 0.245675 L-Threonine + 0.0550478 L-Tryptophan + 0.133541 L-Tyrosine + 0.0968419 Undecaprenyl-diphospho-N-acetylmuramoyl-(N-acetylglucosamine)-L-ala-D-glu-meso-2,6-diaminopimeloyl-D-ala-D-ala + 0.139553 UTP + 0.409798 L-Valine + 0.000330231 Zinc → 52.2462 ADP + 52.2462 H+ + 52.242 Phosphate + 0.749462 Diphosphate | cytosol | - | - | -
GTHPe_1: Glutathione peroxidase | Oxidized glutathione + 2 H2O ⇌ 2 Reduced glutathione + Hydrogen peroxide | extracellular space | - | WP_036582271.1 | -
HACD1_2: 3 hydroxyacyl CoA dehydrogenase  acetoacetyl CoA | Acetoacetyl-CoA + H+ + NADH ⇌ NAD+ + S 3 Hydroxybutyryl CoA | cytosol | - | WP_036582464.1 or WP_036667290.1 | -
ECOAH1_2: 3 hydroxyacyl CoA dehydratase  3 hydroxybutanoyl CoA | S 3 Hydroxybutyryl CoA ⇌ Crotonoyl-CoA + H2O | cytosol | - | - | -
ICH: IMP cyclohydrolase | 5-Formamido-1-(5-phospho-D-ribosyl)imidazole-4-carboxamide → H2O + IMP | cytosol | 3.5.4.10 | WP_036585019.1 | -
KARA1i: Acetohydroxy acid isomeroreductase | (S)-2-Acetolactate + H+ + NADPH → (R)-2,3-Dihydroxy-3-methylbutanoate + NADP+ | cytosol | 1.1.1.86 | WP_036583590.1 | -
MMSAD1_1: Methylmalonate semialdehyde dehydrogenase | CoA + NAD+ + 2R 2 Methyl 3 oxopropanoate → CO2 + NADH + Propanoyl-CoA | cytosol | - | WP_036583646.1 | -
PGK_1: Phosphoglycerate kinase | 3-Phospho-D-glyceroyl phosphate + ADP ⇌ 3-Phospho-D-glycerate + ATP | cytosol | - | WP_036581847.1 | -
PGM_1: Phosphoglycerate mutase | 3-Phospho-D-glycerate ⇌ D-Glycerate 2-phosphate | cytosol | 5.4.2.12 | WP_036581843.1 or WP_036582548.1 | -